A KEGG organism pathway
Organism: Natrinema versiforme (Prokaryotes > Archaea > Methanobacteriota > Natrinema)
Projected from a reference pathway through KEGG orthologs, so not all of it need apply to this organism.

[Reaction sequence 1]
1. Pyruvate + Thiamin diphosphate => 2-(alpha-Hydroxyethyl)thiamine diphosphate. Pyruvate + Thiamin diphosphate <=> 2-(alpha-Hydroxyethyl)thiamine diphosphate + CO2 (R00014, EC 1.2.4.1). Catalysed by pyruvate dehydrogenase E1 component subunit alpha: pdhA (FEJ81_01275); pyruvate dehydrogenase E1 component subunit beta: FEJ81_01280.
2. 2-(alpha-Hydroxyethyl)thiamine diphosphate + Enzyme N6-(lipoyl)lysine <=> [Dihydrolipoyllysine-residue acetyltransferase] S-acetyldihydrolipoyllysine + Thiamin diphosphate (R03270, EC 1.2.4.1). Catalysed by pyruvate dehydrogenase E1 component subunit alpha: pdhA; pyruvate dehydrogenase E1 component subunit beta: FEJ81_01280.
3. [Dihydrolipoyllysine-residue acetyltransferase] S-acetyldihydrolipoyllysine <=> Acetyl-CoA + Enzyme N6-(dihydrolipoyl)lysine. Acetyl-CoA + Enzyme N6-(dihydrolipoyl)lysine <=> CoA + [Dihydrolipoyllysine-residue acetyltransferase] S-acetyldihydrolipoyllysine (R02569, EC 2.3.1.12). Catalysed by pyruvate dehydrogenase E2 component (dihydrolipoyllysine-residue acetyltransferase): FEJ81_01285.
  Alternative to steps 1-3: Pyruvate => Acetyl-CoA. Pyruvate + CoA + NAD+ <=> Acetyl-CoA + CO2 + NADH + H+ (R00209, EC 1.2.1.104). Catalysed by pyruvate dehydrogenase E1 component subunit alpha: pdhA; pyruvate dehydrogenase E1 component subunit beta: FEJ81_01280; dihydrolipoyl dehydrogenase: lpdA (FEJ81_01290); pyruvate dehydrogenase E2 component (dihydrolipoyllysine-residue acetyltransferase): FEJ81_01285. Alternatively: 2 Reduced ferredoxin + Acetyl-CoA + CO2 + 2 H+ <=> 2 Oxidized ferredoxin + Pyruvate + CoA (R01196, EC 1.2.7.1, 1.2.7.11). Catalysed by pyruvate ferredoxin oxidoreductase alpha subunit: FEJ81_13640; pyruvate ferredoxin oxidoreductase beta subunit: FEJ81_13635; 2-oxoglutarate/2-oxoacid ferredoxin oxidoreductase subunit alpha: FEJ81_09300; 2-oxoglutarate/2-oxoacid ferredoxin oxidoreductase subunit beta: FEJ81_09295.
4. Enzyme N6-(dihydrolipoyl)lysine <=> Enzyme N6-(lipoyl)lysine. Enzyme N6-(dihydrolipoyl)lysine + NAD+ <=> Enzyme N6-(lipoyl)lysine + NADH + H+ (R07618, EC 1.8.1.4). Catalysed by dihydrolipoyl dehydrogenase: lpdA.

[Reaction sequence 2]
1. Phosphoenolpyruvate + CO2 => Oxaloacetate. Orthophosphate + Oxaloacetate <=> H2O + Phosphoenolpyruvate + CO2 (R00345, EC 4.1.1.31). Catalysed by phosphoenolpyruvate carboxylase: FEJ81_08890.
2. Oxaloacetate <=> (S)-Malate. (S)-Malate + NAD+ <=> Oxaloacetate + NADH + H+ (R00342, EC 1.1.1.37). Catalysed by malate dehydrogenase: FEJ81_18315.

[Further reactions]
  (S)-Malate <=> Pyruvate + CO2. (S)-Malate + NADP+ <=> Pyruvate + CO2 + NADPH + H+ (R00216, EC 1.1.1.40). Catalysed by malate dehydrogenase (oxaloacetate-decarboxylating)(NADP+): FEJ81_06680, FEJ81_22515.
  Pyruvate <=> Phosphoenolpyruvate. ATP + Pyruvate + H2O <=> AMP + Phosphoenolpyruvate + Orthophosphate (R00199, EC 2.7.9.2). Catalysed by pyruvate, water dikinase: ppsA (FEJ81_14170).
  Phosphoenolpyruvate => Pyruvate. ATP + Pyruvate <=> ADP + Phosphoenolpyruvate (R00200, EC 2.7.1.40). Catalysed by pyruvate kinase: pyk (FEJ81_16060).
  Acetyl phosphate => Acetate. Acetyl phosphate + H2O <=> Acetate + Orthophosphate (R00317, EC 3.6.1.7). Catalysed by acylphosphatase: FEJ81_06340.
  Acetate <=> Acetyl-CoA. ATP + Acetate + CoA <=> ADP + Acetyl-CoA + Orthophosphate (R00229, EC 6.2.1.13). Catalysed by acetate---CoA ligase (ADP-forming): FEJ81_11135.
  Acetate <=> Acetyl adenylate. ATP + Acetate <=> Diphosphate + Acetyl adenylate (R00316, EC 6.2.1.1). Catalysed by acetyl-CoA synthetase: acs (FEJ81_12365), acs (FEJ81_12375), FEJ81_14280, FEJ81_19265, FEJ81_22560.
  Acetyl adenylate <=> Acetyl-CoA. Acetyl adenylate + CoA <=> AMP + Acetyl-CoA (R00236, EC 6.2.1.1). Catalysed by acetyl-CoA synthetase: acs, FEJ81_14280, FEJ81_19265, FEJ81_22560.
  Acetyl-CoA => Acetoacetyl-CoA. 2 Acetyl-CoA <=> CoA + Acetoacetyl-CoA (R00238, EC 2.3.1.9). Catalysed by acetyl-CoA C-acetyltransferase: FEJ81_10005, FEJ81_11475, FEJ81_13260, FEJ81_19745.
  Acetyl-CoA => Malonyl-CoA. ATP + Acetyl-CoA + HCO3- <=> ADP + Orthophosphate + Malonyl-CoA (R00742, EC 6.4.1.2). Catalysed by acetyl-CoA carboxylase biotin carboxyl carrier protein: FEJ81_05745; acetyl-CoA/propionyl-CoA/long-chain acyl-CoA carboxylase, biotin carboxylase, biotin carboxyl carrier protein: FEJ81_05755, FEJ81_11560.
  Acetyl-CoA => alpha-Isopropylmalate. alpha-Isopropylmalate + CoA <=> Acetyl-CoA + 3-Methyl-2-oxobutanoic acid + H2O (R01213, EC 2.3.3.13). Catalysed by 2-isopropylmalate synthase: FEJ81_05105.
  (R)-Lactate => Pyruvate. (R)-Lactate + 2 Ferricytochrome c <=> Pyruvate + 2 Ferrocytochrome c + 2 H+ (R00197, EC 1.1.2.4). Catalysed by D-lactate dehydrogenase (cytochrome): FEJ81_09255.
  Oxaloacetate <=> Phosphoenolpyruvate. ATP + Oxaloacetate <=> ADP + Phosphoenolpyruvate + CO2 (R00341, EC 4.1.1.49). Catalysed by phosphoenolpyruvate carboxykinase (ATP): FEJ81_10960.
  Phosphoenolpyruvate => Pyruvate. Nucleoside triphosphate + Pyruvate <=> NDP + Phosphoenolpyruvate (R02320, EC 2.7.1.40). Catalysed by pyruvate kinase: pyk.
  (S)-Malate <=> Fumarate. (S)-Malate <=> Fumarate + H2O (R01082, EC 4.2.1.2). Catalysed by fumarate hydratase, class II: FEJ81_10570.
  Acetaldehyde <=> Acetate. Acetaldehyde + NAD+ + H2O <=> Acetate + NADH + H+ (R00710, EC 1.2.1.3). Catalysed by aldehyde dehydrogenase (NAD+): FEJ81_08050, FEJ81_13460, FEJ81_16390, FEJ81_17325, FEJ81_21220, FEJ81_21490.
  Ethanol <=> Acetaldehyde. Ethanol + NAD+ <=> Acetaldehyde + NADH + H+ (R00754, EC 1.1.1.1). Catalysed by alcohol dehydrogenase, propanol-preferring: FEJ81_07705, FEJ81_08280.
  (R)-S-Lactoylglutathione => (R)-Lactate. (R)-S-Lactoylglutathione + H2O <=> Glutathione + (R)-Lactate (R01736, EC 3.1.2.6). Catalysed by hydroxyacylglutathione hydrolase: FEJ81_08830.
  (R)-S-Lactoylglutathione <=> Methylglyoxal. (R)-S-Lactoylglutathione <=> Glutathione + Methylglyoxal (R02530, EC 4.4.1.5). Catalysed by lactoylglutathione lyase: FEJ81_03855, FEJ81_07225.
  Ethanol <=> Acetaldehyde. Ethanol + 2 Ferricytochrome c <=> 2 Ferrocytochrome c + Acetaldehyde + 2 H+ (R05198, EC 1.1.2.8). Catalysed by alcohol dehydrogenase (cytochrome c): FEJ81_13575.

Name of this pathway: Pyruvate metabolism - Natrinema versiforme
KEGG pathway nvr00620
Class: Metabolism > Carbohydrate metabolism

[Modules complete in this genome]
  CAM (Crassulacean acid metabolism), dark (M00168)
  Pyruvate oxidation, pyruvate => acetyl-CoA (M00307)
